Fatty acid and lipid metabolism

Organism: Zea mays
Source: Plant Reactome R-ZMA-3906998; GO: lipid metabolic process (GO:0006629)

Inferred computationally, by protein orthology, from the curated rice pathway; names of forms and residue numbers follow that pathway's proteins.

Parent pathway: Metabolism and regulation
Child pathways:
- Choline biosynthesis I (followed by: Choline biosynthesis III)
- Choline biosynthesis III
- Acyl-CoA synthetase pathway
- Cholesterol biosynthesis I
- Cholesterol biosynthesis II (via 24,25-dihydrolanosterol)
- Cholesterol biosynthesis III (via desmosterol)
- Glycolipid desaturation
- Lipid-A-precursor biosynthesis
- Cardiolipin biosynthesis
- Phospholipid biosynthesis I
- Sphingolipid metabolism

Members (sub-pathways included) (85): LOC100191152, LOC100191255, LOC100191328, LOC100191601, LOC100191625, LOC100191807, LOC100192594, LOC100192922, LOC100193352, LOC100193605, LOC100194409, LOC100216857, LOC100216900, LOC100217111, LOC100272521, LOC100272684, LOC100273065, LOC100273207, LOC100273469, LOC100273655, LOC100273724, LOC100275554, LOC100279795, LOC100279815, LOC100279839, LOC100280155, LOC100280298, LOC100281194, LOC100281245, LOC100281305, LOC100281761, LOC100281847, LOC100282234, LOC100282573, LOC100282744, LOC100282761, LOC100282886, LOC100283193, LOC100283566, LOC100283945, LOC100284077, LOC100284124, LOC100284438, LOC100284703, LOC100284896, LOC100285552, LOC100285568, LOC100285585, LOC100285632, LOC100285746, LOC100286064, LOC100304330, LOC100304373, LOC100381639, LOC100382209, LOC100383478, LOC100384036, LOC100501678, LOC103625689, LOC103627258, LOC103630082, LOC103630917, LOC103634366, LOC103637735, LOC103640823, LOC103641255, LOC103644592, LOC103646156, LOC103647321, LOC103647433, LOC103647629, LOC103652928, LOC103652945, LOC103653609, LOC103655903, LOC541614, LOC542222, LOC542702, LOC542766, LOC732780, PLS1, Zm00001d003934, Zm00001d029958, Zm00001d029959, Zm00001d047317